Pathway: Pinene, camphor and geraniol degradation - Pseudomonas sediminis
KEGG pathway psej00907
Organism: Pseudomonas sediminis (Prokaryotes > Bacteria > other Gammaproteobacteria > Pseudomonas)
Derived from the reference map by orthology, which does not show that the pathway is active here.
Class: Metabolism > Metabolism of terpenoids and polyketides

Reactions:
  Geraniol => Geranial. Geraniol + NADP+ <=> Geranial + NADPH + H+ (R03581, EC 1.1.1.183). Catalysed by alcohol/geraniol dehydrogenase (NADP+): HNQ25_05840.
  Geranoyl-CoA => 3-(4-Methylpent-3-en-1-yl)pent-2-enedioyl-CoA. ATP + Geranoyl-CoA + HCO3- <=> ADP + Orthophosphate + 3-(4-Methylpent-3-en-1-yl)pent-2-enedioyl-CoA (R03494, EC 6.4.1.5). Catalysed by geranyl-CoA carboxylase alpha subunit: HNQ25_14640; geranyl-CoA carboxylase beta subunit: HNQ25_14625.
  3-(4-Methylpent-3-en-1-yl)pent-2-enedioyl-CoA => 3-Hydroxy-3-(4-methylpent-3-en-1-yl)glutaryl-CoA. 3-Hydroxy-3-(4-methylpent-3-en-1-yl)glutaryl-CoA <=> 3-(4-Methylpent-3-en-1-yl)pent-2-enedioyl-CoA + H2O (R03493, EC 4.2.1.57). Catalysed by isohexenylglutaconyl-CoA hydratase: HNQ25_14635.
  3-Hydroxy-3-(4-methylpent-3-en-1-yl)glutaryl-CoA => 7-Methyl-3-oxo-6-octenoyl-CoA. 3-Hydroxy-3-(4-methylpent-3-en-1-yl)glutaryl-CoA <=> 7-Methyl-3-oxo-6-octenoyl-CoA + Acetate (R08090, EC 4.1.3.4). Catalysed by hydroxymethylglutaryl-CoA lyase: HNQ25_09105, HNQ25_11845, HNQ25_13500.
  7-Methyl-3-oxo-6-octenoyl-CoA => 5-Methylhex-4-enoyl-CoA. 7-Methyl-3-oxo-6-octenoyl-CoA + CoA <=> 5-Methylhex-4-enoyl-CoA + Acetyl-CoA (R08091, EC 2.3.1.16). Catalysed by acetyl-CoA acyltransferase: HNQ25_08500, fadA (HNQ25_16530).
  (2E)-5-Methylhexa-2,4-dienoyl-CoA => 3-Hydroxy-5-methylhex-4-enoyl-CoA. (2E)-5-Methylhexa-2,4-dienoyl-CoA + H2O <=> 3-Hydroxy-5-methylhex-4-enoyl-CoA (R08093, EC 4.2.1.17). Catalysed by 3-hydroxyacyl-CoA dehydrogenase / enoyl-CoA hydratase / 3-hydroxybutyryl-CoA epimerase: HNQ25_14100; 3-hydroxyacyl-CoA dehydrogenase / enoyl-CoA hydratase / 3-hydroxybutyryl-CoA epimerase / enoyl-CoA isomerase: fadB (HNQ25_16535).
  3-Hydroxy-5-methylhex-4-enoyl-CoA => 5-Methyl-3-oxo-4-hexenoyl-CoA. 3-Hydroxy-5-methylhex-4-enoyl-CoA + NAD+ <=> 5-Methyl-3-oxo-4-hexenoyl-CoA + NADH + H+ (R08094, EC 1.1.1.35). Catalysed by 3-hydroxyacyl-CoA dehydrogenase / enoyl-CoA hydratase / 3-hydroxybutyryl-CoA epimerase: HNQ25_14100; 3-hydroxyacyl-CoA dehydrogenase / enoyl-CoA hydratase / 3-hydroxybutyryl-CoA epimerase / enoyl-CoA isomerase: fadB.
  5-Methyl-3-oxo-4-hexenoyl-CoA => 3-Methylcrotonyl-CoA. 5-Methyl-3-oxo-4-hexenoyl-CoA + CoA <=> 3-Methylcrotonyl-CoA + Acetyl-CoA (R08095, EC 2.3.1.16). Catalysed by acetyl-CoA acyltransferase: HNQ25_08500, fadA.
  cis-2-Methyl-5-isopropylhexa-2,5-dienoyl-CoA => 3-Hydroxy-2,6-dimethyl-5-methylene-heptanoyl-CoA. cis-2-Methyl-5-isopropylhexa-2,5-dienoyl-CoA + H2O <=> 3-Hydroxy-2,6-dimethyl-5-methylene-heptanoyl-CoA (R06411, EC 4.2.1.17). Catalysed by 3-hydroxyacyl-CoA dehydrogenase / enoyl-CoA hydratase / 3-hydroxybutyryl-CoA epimerase: HNQ25_14100; 3-hydroxyacyl-CoA dehydrogenase / enoyl-CoA hydratase / 3-hydroxybutyryl-CoA epimerase / enoyl-CoA isomerase: fadB.
  trans-2-Methyl-5-isopropylhexa-2,5-dienoyl-CoA => 3-Hydroxy-2,6-dimethyl-5-methylene-heptanoyl-CoA. trans-2-Methyl-5-isopropylhexa-2,5-dienoyl-CoA + H2O <=> 3-Hydroxy-2,6-dimethyl-5-methylene-heptanoyl-CoA (R06412, EC 4.2.1.17). Catalysed by 3-hydroxyacyl-CoA dehydrogenase / enoyl-CoA hydratase / 3-hydroxybutyryl-CoA epimerase: HNQ25_14100; 3-hydroxyacyl-CoA dehydrogenase / enoyl-CoA hydratase / 3-hydroxybutyryl-CoA epimerase / enoyl-CoA isomerase: fadB.
  Nerol => cis-Citral. Nerol + NADP+ <=> cis-Citral + NADPH + H+ (R08083, EC 1.1.1.183). Catalysed by alcohol/geraniol dehydrogenase (NADP+): HNQ25_05840.
  Links (R)-(+)-Citronellal and Citronellate. (R)-(+)-Citronellal + NAD+ + H2O <=> Citronellate + NADH + H+ (R08087, EC 1.2.1.-). Catalysed by citronellol/citronellal dehydrogenase: HNQ25_14620; citronellol/citronellal dehydrogenase: HNQ25_14645.
  Citronellate => Citronellyl-CoA. Citronellate + CoA + ATP <=> Citronellyl-CoA + AMP + Diphosphate (R08088, EC 6.2.1.-). Catalysed by citronellyl-CoA synthetase: HNQ25_14650.
  Citronellyl-CoA => Geranoyl-CoA. Citronellyl-CoA + Acceptor <=> Geranoyl-CoA + Reduced acceptor (R08089, EC 1.3.99.-). Catalysed by citronellyl-CoA dehydrogenase: HNQ25_14630.
  Links (S)-(-)-Citronellal and Citronellate. (S)-(-)-Citronellal + NAD+ + H2O <=> Citronellate + NADH + H+ (R08096, EC 1.2.1.-). Catalysed by citronellol/citronellal dehydrogenase: HNQ25_14620; citronellol/citronellal dehydrogenase: HNQ25_14645.
  Links beta-Citronellol and (R)-(+)-Citronellal. beta-Citronellol + NAD+ <=> (R)-(+)-Citronellal + NADH + H+ (R10125, EC 1.1.1.-). Catalysed by citronellol/citronellal dehydrogenase: HNQ25_14620; citronellol/citronellal dehydrogenase: HNQ25_14645.
  Links (-)-Citronellol and (S)-(-)-Citronellal. (-)-Citronellol + NAD+ <=> (S)-(-)-Citronellal + NADH + H+ (R10126, EC 1.1.1.-). Catalysed by citronellol/citronellal dehydrogenase: HNQ25_14620; citronellol/citronellal dehydrogenase: HNQ25_14645.
